Cholesterol biosynthesis 1 (Bloch pathway) in Physeter macrocephalus
Subsystem of 9755 (GEMsforTrophicLevels), a genome-scale metabolic model of Physeter macrocephalus. It holds 25 reactions and 22 genes.

1. HMR_1440, EC 1.1.1.34
   2 H+ + HMG-CoA + 2 NADPH -> (R)-mevalonate + CoA + 2 NADP+  (cytosol)
   Genes: HMGCR
   Evidence: PMID 10698924, 11108725, 12454262, 3745272, 3883347

2. HMR_1445, EC 2.7.1.36
   (R)-mevalonate + ATP -> (R)-5-phosphomevalonate + ADP + H+  (cytosol)
   Genes: MVK
   Evidence: PMID 1377680, 14730012, 11108725, 11111075, 12121718, 17180682, 7904598

3. HMR_1448, EC 2.7.4.2
   (R)-5-diphosphomevalonate + ADP <-> (R)-5-phosphomevalonate + ATP  (cytosol)
   Genes: PMVK
   Evidence: PMID 16519518, 14729858, 10191291, 11108725, 12121718, 17180682, 8663599

4. HMR_1454, EC 5.3.3.2
   isopentenyl-pPP -> dimethylallyl-PP  (cytosol)
   Genes: IDI1
   Evidence: PMID 8806705, 11108725, 12121718, 17180682

5. Farnesyl-Diphosphate:Farnesyl-Diphosphate Farnesyltransferase, EC 2.5.1.21
   PPi + presqualene-PP <-> 2 farnesyl-PP  (cytosol)
   Genes: LOC102983337
   Evidence: PMID 10896663, 11108725, 1527001, 17180682, 7864626, 8509416

6. Presqualene-Diphosphate Diphosphate-Lyase (Reducing, Squalene-Forming), EC 2.5.1.21
   H+ + NADPH + presqualene-PP -> NADP+ + PPi + squalene  (cytosol)
   Genes: LOC102983337
   Evidence: PMID 10896663, 10449533, 1527001, 7864626, 8509416

7. HMR_1470, EC 1.14.13.132
   H+ + NADPH + O2 + squalene -> H2O + NADP+ + squalene 2,3-oxide  (cytosol)
   Genes: SQLE
   Evidence: PMID 10666321, 10484604, 11108725, 7946524, 8993542

8. HMR_1473, EC 5.4.99.7
   squalene 2,3-oxide -> lanosterol  (cytosol)
   Genes: LOC114485552 or LSS
   Evidence: PMID 8593458, 5918048, 10484604, 11108725, 7639730, 7946524, 8993542

9. Sterol 14Alpha-Demethylase, EC 1.14.13.70
   H+ + lanosterol + NADPH + O2 -> 4,4-dimethyl-14alpha-hydroxymethyl-5alpha-cholesta-8,24-dien-3beta-ol + H2O + NADP+  (cytosol)
   Genes: CYP51A1

10. Sterol 14Alpha-Demethylase, EC 1.14.13.70
   4,4-dimethyl-14alpha-hydroxymethyl-5alpha-cholesta-8,24-dien-3beta-ol + H+ + NADPH + O2 -> 4,4-dimethyl-14alpha-formyl-5alpha-cholesta-8,24-dien-3beta-ol + 2 H2O + NADP+  (cytosol)
   Genes: CYP51A1

11. Sterol 14Alpha-Demethylase, EC 1.14.13.70
   4,4-dimethyl-14alpha-formyl-5alpha-cholesta-8,24-dien-3beta-ol + NADPH + O2 -> 4,4-dimethyl-5alpha-cholesta-8,14,24-trien-3beta-ol + formate + H2O + NADP+  (cytosol)
   Genes: CYP51A1
   Evidence: PMID 11111101

12. HMR_1484, EC 1.3.1.70
   4,4-dimethyl-5alpha-cholesta-8,14,24-trien-3beta-ol + H+ + NADPH -> 14-demethyllanosterol + NADP+  (cytosol)
   Genes: LBR or TM7SF2
   Evidence: PMID 16784888, 11969204, 7946524

13. Methylsterol Monooxygenase, EC 1.14.13.72
   14-demethyllanosterol + H+ + NADPH + O2 -> 4alpha-hydroxymethyl-4beta-methyl-5alpha-cholesta-8,24-dien-3beta-ol + H2O + NADP+  (cytosol)
   Genes: MSMO1 or FAXDC2

14. Methylsterol Monooxygenase, EC 1.14.13.72
   4alpha-hydroxymethyl-4beta-methyl-5alpha-cholesta-8,24-dien-3beta-ol + H+ + NADPH + O2 -> 4alpha-formyl-4beta-methyl-5alpha-cholesta-8,24-dien-3beta-ol + 2 H2O + NADP+  (cytosol)
   Genes: MSMO1 or FAXDC2

15. Methylsterol Monooxygenase, EC 1.14.13.72
   4alpha-formyl-4beta-methyl-5alpha-cholesta-8,24-dien-3beta-ol + H+ + NADPH + O2 -> 4alpha-carboxy-4beta-methyl-5alpha-cholesta-8,24-dien-3beta-ol + H2O + NADP+  (cytosol)
   Genes: MSMO1 or FAXDC2

16. 3Beta-Hydroxysteroid-4Alpha-Carboxylate 3-Dehydrogenase (Decarboxylating), EC 1.1.1.170
   4alpha-carboxy-4beta-methyl-5alpha-cholesta-8,24-dien-3beta-ol + NADP+ -> 3-keto-4-methylzymosterol + CO2 + H+ + NADPH  (cytosol)
   Genes: LOC102977666 or ENSPCTG00005018556 or ENSPCTG00005018953 or NSDHL
   Evidence: PMID 10369263, 11969204, 12837764, 14506130, 7946524

17. HMR_1496, EC 1.1.1.170
   4alpha-carboxy-4beta-methyl-5alpha-cholesta-8,24-dien-3beta-ol + NAD+ -> 3-keto-4-methylzymosterol + CO2 + H+ + NADH  (cytosol)
   Genes: NSDHL
   Evidence: PMID 14506130, 10369263, 11969204, 12837764, 7946524

18. Methylsterol Monooxygenase, EC 1.14.13.72
   4alpha-methylzymosterol + H+ + NADPH + O2 -> 4alpha-hydroxymethyl-5alpha-cholesta-8,24-dien-3beta-ol + H2O + NADP+  (cytosol)
   Genes: MSMO1 or FAXDC2

19. Methylsterol Monooxygenase, EC 1.14.13.72
   4alpha-hydroxymethyl-5alpha-cholesta-8,24-dien-3beta-ol + H+ + NADPH + O2 -> 4alpha-formyl-5alpha-cholesta-8,24-dien-3beta-ol + 2 H2O + NADP+  (cytosol)
   Genes: MSMO1 or FAXDC2

20. Methylsterol Monooxygenase, EC 1.14.13.72
   4alpha-formyl-5alpha-cholesta-8,24-dien-3beta-ol + H+ + NADPH + O2 -> 4alpha-carboxy-5alpha-cholesta-8,24-dien-3beta-ol + H2O + NADP+  (cytosol)
   Genes: MSMO1 or FAXDC2

21. 3Beta-Hydroxysteroid-4Alpha-Carboxylate 3-Dehydrogenase (Decarboxylating), EC 1.1.1.170
   4alpha-carboxy-5alpha-cholesta-8,24-dien-3beta-ol + NADP+ -> 5alpha-cholesta-8,24-dien-3-one + CO2 + H+ + NADPH  (cytosol)
   Genes: NSDHL
   Evidence: PMID 14506130

22. HMR_1512, EC 5.3.3.5
   zymosterol -> 5alpha-cholesta-7,24-dien-3beta-ol  (cytosol)
   Genes: ENSPCTG00005007244
   Evidence: PMID 10391218, 10391219, 12133002, 2422166, 7946524

23. HMR 1516, EC 1.14.21.6
   5alpha-cholesta-7,24-dien-3beta-ol + H+ + NADPH + O2 -> 7-dehydrodesmosterol + 2 H2O + NADP+  (cytosol)
   Genes: ENSPCTG00005014866 or SC5D
   Evidence: PMID 12189593, 12812989, 11969204

24. HMR_1519, EC 1.3.1.21
   7-dehydrodesmosterol + H+ + NADPH -> desmosterol + NADP+  (cytosol)
   Genes: DHCR7
   Evidence: PMID 9465114, 15670717, 11111101

25. HMR_1526, EC 1.3.1.72
   desmosterol + H+ + NADPH -> cholesterol + NADP+  (cytosol)
   Genes: DHCR24
   Evidence: PMID 11519011, 15670717, 7946524, 9465114

Genes: HMGCR, MVK, PMVK, IDI1, LOC102983337, SQLE, LOC114485552, LSS, CYP51A1, LBR, TM7SF2, MSMO1, FAXDC2, LOC102977666, ENSPCTG00005018556, ENSPCTG00005018953, NSDHL, ENSPCTG00005007244, ENSPCTG00005014866, SC5D, DHCR7, DHCR24